Monobactam biosynthesis - Streptomyces tsukubensis
KEGG pathway stsu00261
Organism: Streptomyces tsukubensis (Prokaryotes > Bacteria > Actinomycetota > Streptomyces)
Derived from the reference map by orthology, which does not show that the pathway is active here.
Only part of this genome's gene assignments is listed here.
Class: Metabolism > Biosynthesis of other secondary metabolites

[Reactions]
- L-4-Hydroxyphenylglycine + L-Arginine + L-Serine => Nocardicin G. 5 ATP + 3 L-4-Hydroxyphenylglycine + L-Arginine + L-Serine + H2O <=> 5 AMP + 5 Diphosphate + Nocardicin G + L-4-Hydroxyphenylglycyl-L-arginine (R10880). Catalysed by MbtH protein: B7R87_00165, B7R87_00950.
- Sulfate => Adenylyl sulfate. ATP + Sulfate <=> Diphosphate + Adenylyl sulfate (R00529, EC 2.7.7.4). Catalysed by sulfate adenylyltransferase subunit 1: B7R87_27670.
- Pyruvate + L-Aspartate 4-semialdehyde => (2S,4S)-4-Hydroxy-2,3,4,5-tetrahydrodipicolinate. L-Aspartate 4-semialdehyde + Pyruvate <=> (2S,4S)-4-Hydroxy-2,3,4,5-tetrahydrodipicolinate + H2O (R10147, EC 4.3.3.7). Catalysed by 4-hydroxy-tetrahydrodipicolinate synthase: B7R87_30925.
- L-Tyrosine + 4-Hydroxyphenylglyoxylate => L-4-Hydroxyphenylglycine + 3-(4-Hydroxyphenyl)pyruvate. 4-Hydroxyphenylglyoxylate + L-Tyrosine <=> L-4-Hydroxyphenylglycine + 3-(4-Hydroxyphenyl)pyruvate (R06626, EC 2.6.1.103). Catalysed by (S)-3,5-dihydroxyphenylglycine transaminase: B7R87_00125, B7R87_00860.
